Glutathione metabolism in Pseudarthrobacter psychrotolerans

Class: Sulfur metabolism. Proteins placed by automatic annotation (unreviewed entries).

Member: glutathione gamma-glutamate hydrolase (EC 3.4.19.13); gamma-glutamyltransferase (EC 2.3.2.2). Genes: ggt (GU243_04010, A0A6P1NEN0)
  glutathione + H2O = L-cysteinylglycine + L-glutamate [RHEA:28807]
  an S-substituted glutathione + H2O = an S-substituted L-cysteinylglycine + L-glutamate [RHEA:59468]
  an N-terminal (5-L-glutamyl)-[peptide] + an alpha-amino acid = 5-L-glutamyl amino acid + an N-terminal L-alpha-aminoacyl-[peptide] [RHEA:23904]
